Lipoprotein biosynthesis (diacylglyceryl transfer) in Intestinirhabdus alba

Class: Protein modification. Proteins placed by automatic annotation (unreviewed entries).

Member: phosphatidylglycerol--prolipoprotein diacylglyceryl transferase (EC 2.5.1.145). Genes: lgt (GJV78_03285, A0A6L6IKS2)
  L-cysteinyl-[prolipoprotein] + a 1,2-diacyl-sn-glycero-3-phospho-(1'-sn-glycerol) = an S-1,2-diacyl-sn-glyceryl-L-cysteinyl-[prolipoprotein] + sn-glycerol 1-phosphate + H(+) [RHEA:56712]
